Pathway: Pyrimidine metabolism - Tenacibaculum jejuense
KEGG pathway tje00240
Organism: Tenacibaculum jejuense (Prokaryotes > Bacteria > Bacteroidota > Tenacibaculum)
Projected from a reference pathway through KEGG orthologs, so not all of it need apply to this organism.
Class: Metabolism > Nucleotide metabolism

Pyrimidine ribonucleotide biosynthesis, UMP => UDP/UTP,CDP/CTP (module M00052, complete in this genome)
1) UMP <=> UDP. ATP + UMP <=> ADP + UDP (R00158, EC 2.7.4.22). Catalysed by uridylate kinase: pyrH (TJEJU_0572).
2) UDP <=> UTP. ATP + UDP <=> ADP + UTP (R00156, EC 2.7.4.6). Catalysed by nucleoside-diphosphate kinase: ndk (TJEJU_3176).
3) UTP => CTP. ATP + UTP + Ammonia <=> ADP + Orthophosphate + CTP (R00571, EC 6.3.4.2). Catalysed by CTP synthase: pyrG (TJEJU_2678). Alternatively: ATP + UTP + L-Glutamine + H2O <=> ADP + Orthophosphate + CTP + L-Glutamate (R00573, EC 6.3.4.2). Catalysed by CTP synthase: pyrG.
4) CTP <=> CDP. ATP + CDP <=> ADP + CTP (R00570, EC 2.7.4.6). Catalysed by nucleoside-diphosphate kinase: ndk.

Deoxyribonucleotide biosynthesis, ADP/GDP/CDP/UDP => dATP/dGTP/dCTP/dUTP (module M00053, complete in this genome)
1) ADP => dADP. dADP + Thioredoxin disulfide + H2O <=> Thioredoxin + ADP (R02017, EC 1.17.4.1). Catalysed by ribonucleoside-diphosphate reductase alpha chain: TJEJU_4048; ribonucleoside-diphosphate reductase beta chain: TJEJU_4047.
2) dADP => dATP. ATP + dADP <=> ADP + dATP (R01137, EC 2.7.4.6). Catalysed by nucleoside-diphosphate kinase: ndk.
3) New starting compound: GDP => dGDP. dGDP + Thioredoxin disulfide + H2O <=> GDP + Thioredoxin (R02019, EC 1.17.4.1). Catalysed by ribonucleoside-diphosphate reductase alpha chain: TJEJU_4048; ribonucleoside-diphosphate reductase beta chain: TJEJU_4047.
4) dGDP => dGTP. ATP + dGDP <=> ADP + dGTP (R01857, EC 2.7.4.6). Catalysed by nucleoside-diphosphate kinase: ndk.
5) New starting compound: CDP => dCDP. dCDP + Thioredoxin disulfide + H2O <=> Thioredoxin + CDP (R02024, EC 1.17.4.1). Catalysed by ribonucleoside-diphosphate reductase alpha chain: TJEJU_4048; ribonucleoside-diphosphate reductase beta chain: TJEJU_4047.
6) dCDP <=> dCTP. ATP + dCDP <=> ADP + dCTP (R02326, EC 2.7.4.6). Catalysed by nucleoside-diphosphate kinase: ndk.
7) New starting compound: UDP => dUDP. dUDP + Thioredoxin disulfide + H2O <=> Thioredoxin + UDP (R02018, EC 1.17.4.1). Catalysed by ribonucleoside-diphosphate reductase alpha chain: TJEJU_4048; ribonucleoside-diphosphate reductase beta chain: TJEJU_4047.
8) dUDP <=> dUTP. ATP + dUDP <=> ADP + dUTP (R02331, EC 2.7.4.6). Catalysed by nucleoside-diphosphate kinase: ndk.

De novo pyrimidine biosynthesis, glutamine (+ PRPP) => UMP (module M00051, partly present)
1) L-Glutamine => Carbamoyl phosphate. 2 ATP + L-Glutamine + HCO3- + H2O <=> 2 ADP + Orthophosphate + L-Glutamate + Carbamoyl phosphate (R00575, EC 6.3.5.5). Catalysed by carbamoyl-phosphate synthase large subunit: carB (TJEJU_2676); carbamoyl-phosphate synthase small subunit: carA (TJEJU_3397).
2) Carbamoyl phosphate => N-Carbamoyl-L-aspartate. Carbamoyl phosphate + L-Aspartate <=> Orthophosphate + N-Carbamoyl-L-aspartate (R01397, EC 2.1.3.2). Catalysed by aspartate carbamoyltransferase catalytic subunit: pyrB (TJEJU_2664).
3) N-Carbamoyl-L-aspartate <=> (S)-Dihydroorotate. (S)-Dihydroorotate + H2O <=> N-Carbamoyl-L-aspartate (R01993, EC 3.5.2.3). Catalysed by dihydroorotase: TJEJU_0250, pyrC (TJEJU_2762).
4) (S)-Dihydroorotate <=> Orotate. (S)-Dihydroorotate + Quinone <=> Orotate + Hydroquinone (R01868, EC 1.3.5.2). Catalysed by dihydroorotate dehydrogenase: pyrD (TJEJU_1946).
5) Orotate + 5-Phospho-alpha-D-ribose 1-diphosphate <=> Orotidine 5'-phosphate. Orotidine 5'-phosphate + Diphosphate <=> Orotate + 5-Phospho-alpha-D-ribose 1-diphosphate (R01870, EC 2.4.2.10). Catalysed by orotate phosphoribosyltransferase: pyrE (TJEJU_1436).
6) Orotidine 5'-phosphate => UMP. Orotidine 5'-phosphate <=> UMP + CO2 (R00965, EC 4.1.1.23). Catalysed by orotidine-5'-phosphate decarboxylase: pyrF (TJEJU_3070).

Pyrimidine deoxyribonucleotide biosynthesis, UDP => dTTP (module M00938, partly present)
1) UDP => dUDP. Reaction R02018 (TJEJU_4048, TJEJU_4047), as in step 7 of module M00053.
2) dUDP <=> dUTP. Reaction R02331 (ndk), as in step 8 of module M00053.
3) dUTP => dUMP. dUTP + H2O <=> dUMP + Diphosphate (R02100, EC 3.6.1.23). Catalysed by dUTP diphosphatase: dut (TJEJU_4159).
4) dUMP => dTMP. dUMP + 5,10-Methylenetetrahydrofolate <=> Dihydrofolate + dTMP (R02101, EC 2.1.1.45). Catalysed by thymidylate synthase: thyA (TJEJU_0833).
5) dTMP => dTDP. Reaction R02094. No gene is listed for this step.
6) dTDP <=> dTTP. ATP + dTDP <=> ADP + dTTP (R02093, EC 2.7.4.6). Catalysed by nucleoside-diphosphate kinase: ndk.

Further reactions
* Uracil => UMP. UMP + Diphosphate <=> Uracil + 5-Phospho-alpha-D-ribose 1-diphosphate (R00966, EC 2.4.2.9). Catalysed by uracil phosphoribosyltransferase: upp (TJEJU_3988); pyrimidine operon attenuation protein / uracil phosphoribosyltransferase: TJEJU_2028, pyrR (TJEJU_2663).
* UMP => Uridine. UMP + H2O <=> Uridine + Orthophosphate (R00963, EC 3.1.3.5). Catalysed by 5'-nucleotidase: TJEJU_0085; 5'/3'-nucleotidase: surE (TJEJU_1087); 5'-nucleotidase / UDP-sugar diphosphatase: TJEJU_2328.
* Uridine => UMP. ATP + Uridine <=> ADP + UMP (R00964, EC 2.7.1.48). Catalysed by uridine kinase: udk (TJEJU_1185).
* Uridine => UMP. UTP + Uridine <=> UDP + UMP (R00967). Catalysed by uridine kinase: udk.
* Uridine => UMP. GTP + Uridine <=> GDP + UMP (R00968, EC 2.7.1.48). Catalysed by uridine kinase: udk.
* Uridine => UMP. ITP + Uridine <=> IDP + UMP (R00970). Catalysed by uridine kinase: udk.
* Uridine <=> Uracil. Uridine + Orthophosphate <=> Uracil + alpha-D-Ribose 1-phosphate (R01876, EC 2.4.2.3). Catalysed by uridine phosphorylase: deoD (TJEJU_2703).
* Uridine => UMP. dGTP + Uridine <=> dGDP + UMP (R01880). Catalysed by uridine kinase: udk.
* Uridine => UMP. dTTP + Uridine <=> dTDP + UMP (R02097). Catalysed by uridine kinase: udk.
* Uridine => UMP. dCTP + Uridine <=> dCDP + UMP (R02327). Catalysed by uridine kinase: udk.
* Uridine => UMP. dUTP + Uridine <=> dUDP + UMP (R02332). Catalysed by uridine kinase: udk.
* dUMP => Deoxyuridine. dUMP + H2O <=> Deoxyuridine + Orthophosphate (R02102, EC 3.1.3.5). Catalysed by 5'-nucleotidase: TJEJU_0085; 5'/3'-nucleotidase: surE; 5'-nucleotidase / UDP-sugar diphosphatase: TJEJU_2328.
* Deoxyuridine => dUMP. ATP + Deoxyuridine <=> ADP + dUMP (R02099, EC 2.7.1.21). Catalysed by thymidine kinase: tdk (TJEJU_3836).
* Deoxyuridine <=> Uracil. Deoxyuridine + Orthophosphate <=> Uracil + 2-Deoxy-D-ribose 1-phosphate (R02484, EC 2.4.2.3). Catalysed by uridine phosphorylase: deoD.
* dTMP => Thymidine. dTMP + H2O <=> Thymidine + Orthophosphate (R01569, EC 3.1.3.5). Catalysed by 5'-nucleotidase: TJEJU_0085; 5'/3'-nucleotidase: surE; 5'-nucleotidase / UDP-sugar diphosphatase: TJEJU_2328.
* Thymidine => dTMP. ATP + Thymidine <=> ADP + dTMP (R01567, EC 2.7.1.21). Catalysed by thymidine kinase: tdk.
* dTTP => dTMP. dTTP + H2O <=> dTMP + Diphosphate (R11323, EC 3.6.1.-). Catalysed by nucleoside triphosphate pyrophosphatase: TJEJU_2033.
* UTP => UMP. UTP + H2O <=> UMP + Diphosphate (R00662, EC 3.6.1.-). Catalysed by nucleoside triphosphate pyrophosphatase: TJEJU_2033.
* CTP => CMP. CTP + H2O <=> CMP + Diphosphate (R00515, EC 3.6.1.-). Catalysed by nucleoside triphosphate pyrophosphatase: TJEJU_2033.
* Cytidine => CMP. ATP + Cytidine <=> ADP + CMP (R00513, EC 2.7.1.48). Catalysed by uridine kinase: udk.
* CMP => Cytidine. CMP + H2O <=> Cytidine + Orthophosphate (R00511, EC 3.1.3.5). Catalysed by 5'-nucleotidase: TJEJU_0085; 5'/3'-nucleotidase: surE; 5'-nucleotidase / UDP-sugar diphosphatase: TJEJU_2328.
* Cytidine => CMP. UTP + Cytidine <=> UDP + CMP (R00516). Catalysed by uridine kinase: udk.
* CMP <=> CDP. ATP + CMP <=> ADP + CDP (R00512, EC 2.7.4.25). Catalysed by CMP/dCMP kinase: cmk (TJEJU_2652).
* dCMP => dUMP. dCMP + H2O <=> dUMP + Ammonia (R01663, EC 3.5.4.12). Catalysed by dCMP deaminase: TJEJU_0319.
* dCMP => Deoxycytidine. dCMP + H2O <=> Deoxycytidine + Orthophosphate (R01664, EC 3.1.3.5). Catalysed by 5'-nucleotidase: TJEJU_0085; 5'/3'-nucleotidase: surE; 5'-nucleotidase / UDP-sugar diphosphatase: TJEJU_2328.
* Deoxycytidine => dCMP. ATP + Deoxycytidine <=> ADP + dCMP (R01666, EC 2.7.1.74). Catalysed by deoxyadenosine/deoxycytidine kinase: TJEJU_3699.
* dCMP <=> dCDP. ATP + dCMP <=> ADP + dCDP (R01665, EC 2.7.4.25). Catalysed by CMP/dCMP kinase: cmk.
* 2'-Deoxy-5-hydroxymethylcytidine-5'-diphosphate => 2'-Deoxy-5-hydroxymethylcytidine-5'-triphosphate. 2'-Deoxy-5-hydroxymethylcytidine-5'-diphosphate + ATP <=> 2'-Deoxy-5-hydroxymethylcytidine-5'-triphosphate + ADP (R00139, EC 2.7.4.6). Catalysed by nucleoside-diphosphate kinase: ndk.
* Deoxycytidine => Deoxyuridine. Deoxycytidine + H2O <=> Deoxyuridine + Ammonia (R02485, EC 3.5.4.5). Catalysed by cytidine deaminase: cdd (TJEJU_1166).
* Cytidine => CMP. GTP + Cytidine <=> GDP + CMP (R00517, EC 2.7.1.48). Catalysed by uridine kinase: udk.
* Cytidine => CMP. dATP + Cytidine <=> dADP + CMP (R01548). Catalysed by uridine kinase: udk.
* Cytidine => Uridine. Cytidine + H2O <=> Uridine + Ammonia (R01878, EC 3.5.4.5). Catalysed by cytidine deaminase: cdd.
* Cytidine => CMP. dGTP + Cytidine <=> dGDP + CMP (R02091). Catalysed by uridine kinase: udk.
* Cytidine => CMP. dCTP + Cytidine <=> dCDP + CMP (R02371). Catalysed by uridine kinase: udk.
* Cytidine => CMP. dUTP + Cytidine <=> dUDP + CMP (R02372). Catalysed by uridine kinase: udk.
* 3'-UMP => Uridine. 3'-UMP + H2O <=> Uridine + Orthophosphate (R01877, EC 3.1.3.6). Catalysed by 5'/3'-nucleotidase: surE.
* 3'-CMP => Cytidine. 3'-CMP + H2O <=> Cytidine + Orthophosphate (R02370, EC 3.1.3.6). Catalysed by 5'/3'-nucleotidase: surE.

Modules complete in this genome
* Pyrimidine ribonucleotide biosynthesis, UMP => UDP/UTP,CDP/CTP (M00052)
* Deoxyribonucleotide biosynthesis, ADP/GDP/CDP/UDP => dATP/dGTP/dCTP/dUTP (M00053)
